Pathway: Other glycan degradation - Eshraghiella crossota
KEGG pathway bcro00511
Organism: Eshraghiella crossota (Prokaryotes > Bacteria > Clostridia > Eshraghiella)
Genes are placed on KEGG's reference pathway by orthology. The organism may not use every step.
Class: Metabolism > Glycan biosynthesis and metabolism

## Genes
- NQ527_01855: beta-galactosidase [K01190; EC 3.2.1.23]
- NQ527_01860: beta-galactosidase small subunit [K01190; EC 3.2.1.23]
- NQ527_03385: DUF4981 domain-containing protein [K01190; EC 3.2.1.23]
